NAD(+) biosynthesis in Dyadobacter jejuensis

Class: Cofactor biosynthesis. Proteins placed by automatic annotation (unreviewed entries).

Sub-pathway: iminoaspartate from L-aspartate (oxidase route)
Step 1 of 1: L-aspartate oxidase (EC 1.4.3.16). Genes: CLV98_102195 (A0A316AP67)
  L-aspartate + O2 = iminosuccinate + H2O2 [RHEA:25876]

Sub-pathway: nicotinate D-ribonucleotide from nicotinate
Step 1 of 1: nicotinate phosphoribosyltransferase (EC 6.3.4.21). Genes: CLV98_11397 (A0A316ADB7)
  5-phospho-alpha-D-ribose 1-diphosphate + nicotinate + ATP + H2O = nicotinate beta-D-ribonucleotide + ADP + phosphate + diphosphate [RHEA:36163]

Sub-pathway: quinolinate from iminoaspartate
Step 1 of 1: quinolinate synthase (EC 2.5.1.72). Genes: nadA (CLV98_102196, A0A316ANU5)
  iminosuccinate + dihydroxyacetone phosphate = quinolinate + phosphate + 2 H2O + H(+) [RHEA:25888]

Sub-pathway: nicotinate D-ribonucleotide from quinolinate
Step 1 of 1: nicotinate-nucleotide diphosphorylase (carboxylating) (EC 2.4.2.19). Genes: CLV98_11468 (A0A316AD14)
  nicotinate beta-D-ribonucleotide + CO2 + diphosphate = quinolinate + 5-phospho-alpha-D-ribose 1-diphosphate + 2 H(+) [RHEA:12733]

Sub-pathway: deamido-NAD(+) from nicotinate D-ribonucleotide
Step 1 of 1: nicotinate-nucleotide adenylyltransferase (EC 2.7.7.18). Genes: nadD (CLV98_111128, A0A316AI44)
  nicotinate beta-D-ribonucleotide + ATP + H(+) = deamido-NAD(+) + diphosphate [RHEA:22860]

Sub-pathway: NAD(+) from deamido-NAD(+) (L-Gln route)
Step 1 of 1: NAD(+) synthase (glutamine-hydrolyzing) (EC 6.3.5.1). Genes: nadE (CLV98_108171, A0A316AHY0)
  deamido-NAD(+) + L-glutamine + ATP + H2O = L-glutamate + AMP + diphosphate + NAD(+) + H(+) [RHEA:24384]
